Glutathione metabolism in Herpetosiphon aurantiacus (strain ATCC 23779 / DSM 785)
Subsystem of Path2Models BMID000000140310, a genome-scale metabolic model of Herpetosiphon aurantiacus (strain ATCC 23779 / DSM 785). It holds 13 reactions and 11 genes.
The model assigns no subsystems; reactions are grouped by the KEGG pathway of their KEGG reaction, so a group may be only a fragment of its pathway. Arrows are two-way because the pipeline did not curate directions.

1. 6-phospho-D-gluconate:NADP+ 2-oxidoreductase (decarboxylating), EC 1.1.1.-, 1.1.1.44
   CO(2) + D-ribulose 5-phosphate(2-) + NADPH ⇌ 6-phosphonatooxy-D-gluconate + NADP(+)  (intracellular)
   Genes: Haur_2625 or MetaCyc_GHYA_2653_MONOMER

2. D-glucose-6-phosphate:NADP+ 1-oxidoreductase, EC 1.1.1.49
   H(+) + 6-O-phosphono-D-glucono-1,5-lactone + NADPH ⇌ NADP(+) + beta-D-glucose 6-phosphate(2-)  (intracellular)
   Genes: Haur_3021 or MetaCyc_GHYA_3053_MONOMER

3. Isocitrate:NADP+ oxidoreductase (decarboxylating), EC 1.1.1.42
   CO(2) + 2-oxoglutarate + NADPH ⇌ NADP(+) + isocitrate(3-)  (intracellular)
   Genes: Haur_1453

4. S-adenosylmethioninamine:spermidine 3-aminopropyltransferase, EC 2.5.1.16, 2.5.1.22
   H(+) + 5'-S-methyl-5'-thioadenosine + spermine(4+) ⇌ spermidine(3+) + S-adenosylmethioninaminium  (intracellular)
   Genes: Haur_2857

5. S-adenosylmethioninamine:putrescine 3-aminopropyltransferase, EC 2.5.1.16
   H(+) + spermidine(3+) + 5'-S-methyl-5'-thioadenosine ⇌ putrescine + S-adenosylmethioninaminium  (intracellular)
   Genes: Haur_2857 or MetaCyc_GHYA_2888_MONOMER

6. S-adenosylmethioninamine:cadaverine 3-aminopropyltransferase, EC 2.5.1.16
   H(+) + 5'-S-methyl-5'-thioadenosine + aminopropylcadaverine ⇌ S-adenosylmethioninaminium + cadaverine  (intracellular)
   Genes: Haur_2857

7. (5-Glutamyl)-peptide:amino-acid 5-glutamyltransferase, EC 2.3.2.2
   H2O + R-S-Glutathione ⇌ H(+) + R-S-Cysteinylglycine + L-glutamate  (intracellular)
   Genes: Haur_1095

8. R04951, EC 3.4.11.1, 3.4.11.2, 3.4.11.23, 3.4.13.-
   H2O + R-S-Cysteinylglycine ⇌ S-alkyl-L-cysteine + glycine  (intracellular)
   Genes: Haur_0628

9. L-cysteinylglycine dipeptidase, EC 3.4.11.1, 3.4.11.2, 3.4.11.23, 3.4.13.-, 3.4.13.18, 3.4.13.3
   H2O + L-cysteinylglycine ⇌ glycine + L-cysteine zwitterion  (intracellular)
   Genes: Haur_0628 or MetaCyc_GHYA_637_MONOMER

10. glutathione gamma-glutamylaminopeptidase, EC 2.3.2.2, 3.4.11.4, 3.4.19.13
   H2O + glutathione ⇌ L-cysteinylglycine + L-glutamate  (intracellular)
   Genes: Haur_1095

11. glutathione:L-amino-acid 5-glutamyltransferase, EC 2.3.2.2
   H(+) + an L-amino acid + glutathione ⇌ 5-L-glutamyl amino acid + L-cysteinylglycine  (intracellular)
   Genes: Haur_1095 or MetaCyc_GHYA_1115_MONOMER

12. (5-L-Glutamyl)-L-amino-acid 5-glutamyltransferase (cyclizing), EC 2.3.2.4
   H(+) + an L-amino acid + 5-oxo-L-prolinate ⇌ 5-L-glutamyl amino acid  (intracellular)

13. 5-oxo-L-proline amidohydrolase (ATP-hydrolysing), EC 3.5.2.9
   2 H2O + ATP + 5-oxo-L-prolinate ⇌ H(+) + ADP + L-glutamate + phosphate  (intracellular)